1,4-dihydroxy-2-naphthoate biosynthesis in Hydrogenophaga crocea

Class: Quinol/quinone metabolism. Proteins placed by automatic annotation (unreviewed entries).

Sub-pathway: 1,4-dihydroxy-2-naphthoate from chorismate
Step 6 of 7: 1,4-dihydroxy-2-naphthoyl-CoA synthase (EC 4.1.3.36). Genes: menB (G9Q37_00690, A0A6G8ICC8)
  2-succinylbenzoyl-CoA + H(+) = 1,4-dihydroxy-2-naphthoyl-CoA + H2O [RHEA:26562]
